One subsystem of EMBL GEMs Treponema brennaborense DSM 12168, a genome-scale metabolic model of Treponema brennaborense DSM 12168: 19 reactions and 15 genes.
The model file names no subsystems; reactions are grouped by the subsystem or pathway that their identifiers have in BiGG, VMH, KEGG or MetaCyc, so a group may be only a fragment of its pathway.

1. Acetylornithine deacetylase, EC 3.5.1.16
   N2-Acetyl-L-ornithine + H2O → Acetate + Ornithine  (cytosol)

2. Ornithine carbamoyltransferase, EC 2.1.3.3
   Carbamoyl phosphate + Ornithine ⇌ L-Citrulline + H+ + Phosphate  (cytosol)
   Genes: WP_013758665.1

3. Argininosuccinate synthase, EC 6.3.4.5
   L-Aspartate + ATP + L-Citrulline → AMP + N(omega)-(L-Arginino)succinate + H+ + Diphosphate  (cytosol)
   Genes: WP_013758413.1

4. Argininosuccinate lyase, EC 4.3.2.1
   N(omega)-(L-Arginino)succinate ⇌ L-Arginine + Fumarate  (cytosol)
   Genes: WP_013758133.1

5. Ornithine Decarboxylase, EC 4.1.1.17
   H+ + Ornithine → CO2 + Putrescine  (cytosol)
   Genes: WP_013759108.1

6. Putrescine Transaminase, EC 2.6.1.82
   2-Oxoglutarate + Putrescine → 4-Aminobutanal + L-Glutamate  (cytosol)

7. Aminobutyraldehyde dehydrogenase, EC 1.2.1.3
   4-Aminobutanal + H2O + NAD+ → 4-Aminobutanoate + 2 H+ + NADH  (cytosol)
   Genes: WP_013759519.1

8. N-acetylglutamate synthase, EC 2.3.1.1
   Acetyl-CoA + L-Glutamate → N-Acetyl-L-glutamate + CoA + H+  (cytosol)
   Genes: WP_013758219.1 or WP_013759690.1

9. Acetylglutamate kinase, EC 2.7.2.8
   N-Acetyl-L-glutamate + ATP → N-Acetyl-L-glutamyl 5-phosphate + ADP  (cytosol)
   Genes: WP_013758220.1

10. N-acetyl-g-glutamyl-phosphate reductase, EC 1.2.1.38
   N-Acetyl-L-glutamate 5-semialdehyde + NADP+ + Phosphate ⇌ N-Acetyl-L-glutamyl 5-phosphate + H+ + NADPH  (cytosol)
   Genes: WP_013758985.1

11. Acetylornithine transaminase, EC 2.6.1.11
   N2-Acetyl-L-ornithine + 2-Oxoglutarate ⇌ N-Acetyl-L-glutamate 5-semialdehyde + L-Glutamate  (cytosol)
   Genes: WP_013758221.1

12. Glutamate 5-kinase, EC 2.7.2.11
   ATP + L-Glutamate → ADP + L-Glutamate 5-phosphate  (cytosol)
   Genes: WP_013757625.1 or WP_013759302.1

13. Glutamate-5-semialdehyde dehydrogenase, EC 1.2.1.41
   L-Glutamate 5-phosphate + H+ + NADPH → L-Glutamate 5-semialdehyde + NADP+ + Phosphate  (cytosol)
   Genes: WP_013759303.1

14. L-glutamate 5-semialdehyde dehydratase (spontaneous)
   L-Glutamate 5-semialdehyde → 1-Pyrroline-5-carboxylate + H+ + H2O  (cytosol)
   Genes: none (spontaneous)

15. Pyrroline-5-carboxylate reductase, EC 1.5.1.2
   1-Pyrroline-5-carboxylate + 2 H+ + NADPH → NADP+ + L-Proline  (cytosol)
   Genes: WP_013759301.1

16. Pyrroline-5-carboxylate reductase(nadh), EC 1.5.99.8
   1-Pyrroline-5-carboxylate + 2 H+ + NADH → NAD+ + L-Proline  (cytosol)
   Genes: WP_013759301.1

17. Glutamate 5 semialdehyde dehydrogenase, EC 1.2.1.41
   L-Glutamate 5-phosphate + H+ + NADH → L-Glutamate 5-semialdehyde + NAD+ + Phosphate  (cytosol)
   Genes: WP_013759303.1

18. Ornithine transaminase, EC 2.6.1.13
   2-Oxoglutarate + Ornithine → L-Glutamate + L-Glutamate 5-semialdehyde  (cytosol)
   Genes: WP_013758221.1

19. Carbamoyl-phosphate synthase (glutamine-hydrolysing), EC 6.3.5.5
   2 ATP + L-Glutamine + H2O + Bicarbonate → 2 ADP + Carbamoyl phosphate + L-Glutamate + 2 H+ + Phosphate  (cytosol)
   Genes: WP_013757415.1

Subsystem: Arginine and proline metabolism